Organism: Bradyrhizobium pachyrhizi. Proteins placed by automatic annotation (unreviewed entries).

Sub-pathway: CoA from (R)-pantothenate
Step 1 of 5: pantothenate kinase (EC 2.7.1.33). Genes: coaA (GPL21_09920, A0A0R3BN92)
  (R)-pantothenate + ATP = (R)-4'-phosphopantothenate + ADP + H(+) [RHEA:16373]
Step 3 of 5: phosphopantothenoylcysteine decarboxylase (EC 4.1.1.36); phosphopantothenate--cysteine ligase (CTP) (EC 6.3.2.5). Genes: coaBC (GPL21_09355, A0A844SQT9)
  N-[(R)-4-phosphopantothenoyl]-L-cysteine + H(+) = (R)-4'-phosphopantetheine + CO2 [RHEA:16793]
  (R)-4'-phosphopantothenate + L-cysteine + CTP = N-[(R)-4-phosphopantothenoyl]-L-cysteine + CMP + diphosphate + H(+) [RHEA:19397]
Step 4 of 5: pantetheine-phosphate adenylyltransferase (EC 2.7.7.3). Genes: coaD (GPL21_18565, A0A844SMY9)
  (R)-4'-phosphopantetheine + ATP + H(+) = 3'-dephospho-CoA + diphosphate [RHEA:19801]
Step 5 of 5: dephospho-CoA kinase (EC 2.7.1.24). Genes: coaE (GPL21_10005, A0A844SN13)
  3'-dephospho-CoA + ATP = ADP + CoA + H(+) [RHEA:18245]

Pathway: coenzyme A biosynthesis (cofactor biosynthesis) in Bradyrhizobium pachyrhizi.
